Organism: Coprinopsis cinerea okayama7#130. Proteins placed by automatic annotation (unreviewed entries).

Other members. Genes: CC1G_09961 (A8PGS4)

Pathway: ergosterol biosynthesis (steroid metabolism) in Coprinopsis cinerea okayama7#130.
